Organism: Homo sapiens

Components:
- MPPED1 (Metallophosphoesterase domain-containing protein 1, UniProt O15442)
- PHKG2 (Phosphorylase b kinase gamma catalytic chain, liver/testis isoform, UniProt P15735)
- PHKA2 (Phosphorylase b kinase regulatory subunit alpha, liver isoform, UniProt P46019)
- PHKA1 (Phosphorylase b kinase regulatory subunit alpha, skeletal muscle isoform, UniProt P46020)
- PHKG1 (Phosphorylase b kinase gamma catalytic chain, skeletal muscle/heart isoform, UniProt Q16816)
- SLC35G1 (Solute carrier family 35 member G1, UniProt Q2M3R5)
- PHKB (Phosphorylase b kinase regulatory subunit beta, UniProt Q93100)
- ARL5A (ADP-ribosylation factor-like protein 5A, UniProt Q9Y689)

hu.MAP: huMAP3_11264.1
Evidence: machine learning method evidence used in automatic assertion (ECO:0008004)

Complex: Predicted complex ARL5A-MPPED1-PHKA1-PHKA2 and others
Complex Portal accession: CPX-23413